One subsystem of KBase model GCF_000018425.1, a genome-scale metabolic model of Candidatus Desulforudis audaxviator MP104C: 11 reactions and 12 genes.
The model file names no subsystems; reactions are grouped by the subsystem or pathway that their identifiers have in BiGG, VMH, KEGG or MetaCyc, so a group may be only a fragment of its pathway.

1. hydrogenase (ubiquinone-8: 2 protons), EC 1.18.99.1
   2 H+ [cytosol] + H2 [cytosol] + Ubiquinone-8 [cytosol] => 2 H+ [extracellular space] + Ubiquinol-8 [cytosol]
   Genes: DAUD_RS09815

2. succinate dehyrdogenase
   FADH2 + Ubiquinone-8 => FAD + H+ + Ubiquinol-8  (cytosol)
   Genes: DAUD_RS09760 and DAUD_RS06320 and DAUD_RS09765

3. lactate oxidation, EC 1.1.2.3
   L-Lactate + Ubiquinone-8 => Pyruvate + Ubiquinol-8  (cytosol)
   Genes: DAUD_RS07725

4. formate dehydrogenase (quinone-8: 2 protons), EC 1.2.2.1
   Formate [cytosol] + 3 H+ [cytosol] + Ubiquinone-8 [cytosol] => CO2 [cytosol] + 2 H+ [extracellular space] + Ubiquinol-8 [cytosol]
   Genes: DAUD_RS05245 and DAUD_RS08030 and DAUD_RS08025 and DAUD_RS08035

5. Trimethylamine N-oxide reductase (menaquinol 8)
   H+ + (CH3)3NO + Menaquinol 8 <=> H2O + (CH3)3N + Menaquinone 8  (cytosol)
   Genes: DAUD_RS11400

6. Trimethylamine N-oxide reductase (demethylmenaquinol 8)
   H+ + (CH3)3NO + 2-Demethylmenaquinol 8 <=> H2O + (CH3)3N + 2-Demethylmenaquinone 8  (cytosol)
   Genes: DAUD_RS11400

7. NADH dehydrogenase (demethylmenaquinone-8 & 2.8 protons), EC 1.6.5.3
   NADH [cytosol] + 3.8 H+ [cytosol] + 2-Demethylmenaquinone 8 [cytosol] <=> NAD [cytosol] + 2.8 H+ [extracellular space] + 2-Demethylmenaquinol 8 [cytosol]
   Genes: DAUD_RS01475 and DAUD_RS03430

8. Dimethyl sulfoxide reductase (Demethylmenaquinol 8)
   DMSO + 2-Demethylmenaquinol 8 <=> H2O + Methyl sulfide + 2-Demethylmenaquinone 8  (cytosol)
   Genes: DAUD_RS11400

9. Dimethyl sulfoxide reductase (Menaquinol 8)
   DMSO + Menaquinol 8 <=> H2O + Methyl sulfide + Menaquinone 8  (cytosol)
   Genes: DAUD_RS11400

10. NADH dehydrogenase (menaquinone-8 & 2 protons), EC 1.6.5.3
   NADH [cytosol] + 3 H+ [cytosol] + Menaquinone 8 [cytosol] => NAD [cytosol] + 2 H+ [extracellular space] + Menaquinol 8 [cytosol]
   Genes: DAUD_RS01475 and DAUD_RS03430

11. L-Lactate dehydrogenase (menaquinone), EC 1.1.2.3
   L-Lactate + Menaquinone 8 => Pyruvate + Menaquinol 8  (cytosol)
   Genes: DAUD_RS07725

Subsystem: Oxidative Phosphorylation